Organism: Eragrostis curvula
Source: MapMan bin assignment (PLAZA 5.0)

Genes assigned to this bin (2):
- EJB05_04307
- EJB05_57628

MapMan bin: RNA biosynthesis > RNA polymerase I-dependent transcription > CCG-interacting transcriptional regulator (CBP)
Identifier: 15.2.4
Parent bin: RNA biosynthesis > RNA polymerase I-dependent transcription
